Regulon: Rsa1.0_00354.1_g00009.1 targets
Species: Raphanus sativus
Database: PlantRegMap
Method: promoter motif matches that lie in conserved elements or pass the FunTFBS conservation filter

Targets with a functional binding site (FunTFBS) (35):
Rsa1.0_05123.1_g00002.1, Rsa1.0_01865.1_g00002.1, Rsa1.0_00078.1_g00004.1, Rsa1.0_00921.1_g00006.1, Rsa1.0_00017.1_g00144.1, Rsa1.0_01617.1_g00006.1, Rsa1.0_00013.1_g00043.1, Rsa1.0_00630.1_g00015.1, Rsa1.0_01139.1_g00004.1, Rsa1.0_01614.1_g00003.1, Rsa1.0_00114.1_g00030.1, Rsa1.0_01138.1_g00003.1, Rsa1.0_03402.1_g00001.1, Rsa1.0_02406.1_g00009.1, Rsa1.0_00616.1_g00003.1, Rsa1.0_00051.1_g00032.1, Rsa1.0_00516.1_g00007.1, Rsa1.0_01872.1_g00004.1, Rsa1.0_06240.1_g00001.1, Rsa1.0_01266.1_g00001.1, Rsa1.0_00065.1_g00003.1, Rsa1.0_00658.1_g00002.1, Rsa1.0_02598.1_g00001.1, Rsa1.0_01043.1_g00003.1, Rsa1.0_00354.1_g00032.1,
Rsa1.0_00065.1_g00002.1, Rsa1.0_00390.1_g00014.1, Rsa1.0_00366.1_g00009.1, Rsa1.0_04165.1_g00004.1, Rsa1.0_00256.1_g00003.1, Rsa1.0_00580.1_g00012.1, Rsa1.0_00800.1_g00019.1, Rsa1.0_00002.1_g00033.1, Rsa1.0_01531.1_g00006.1, Rsa1.0_00632.1_g00003.1

Targets with a motif in a conserved element (76):
Rsa1.0_01401.1_g00009.1, Rsa1.0_00087.1_g00086.1, Rsa1.0_02341.1_g00002.1, Rsa1.0_02544.1_g00005.1, Rsa1.0_00159.1_g00007.1, Rsa1.0_00435.1_g00002.1, Rsa1.0_00014.1_g00028.1, Rsa1.0_03440.1_g00001.1, Rsa1.0_01246.1_g00003.1, Rsa1.0_02359.1_g00005.1, Rsa1.0_00628.1_g00005.1, Rsa1.0_03483.1_g00003.1, Rsa1.0_01747.1_g00006.1, Rsa1.0_00273.1_g00025.1, Rsa1.0_01309.1_g00005.1, Rsa1.0_00097.1_g00003.1, Rsa1.0_00008.1_g00068.1, Rsa1.0_03828.1_g00001.1, Rsa1.0_00098.1_g00004.1, Rsa1.0_00224.1_g00040.1, Rsa1.0_02148.1_g00006.1, Rsa1.0_00211.1_g00026.1, Rsa1.0_04809.1_g00002.1, Rsa1.0_00779.1_g00015.1, Rsa1.0_00037.1_g00023.1,
Rsa1.0_02467.1_g00007.1, Rsa1.0_00911.1_g00015.1, Rsa1.0_00104.1_g00040.1, Rsa1.0_00040.1_g00021.1, Rsa1.0_00890.1_g00033.1, Rsa1.0_01566.1_g00005.1, Rsa1.0_01721.1_g00002.1, Rsa1.0_03784.1_g00001.1, Rsa1.0_03050.1_g00003.1, Rsa1.0_00032.1_g00024.1, Rsa1.0_02494.1_g00009.1, Rsa1.0_00264.1_g00004.1, Rsa1.0_00933.1_g00002.1, Rsa1.0_00046.1_g00008.1, Rsa1.0_04271.1_g00003.1, Rsa1.0_00006.1_g00066.1, Rsa1.0_04745.1_g00001.1, Rsa1.0_01850.1_g00007.1, Rsa1.0_00746.1_g00002.1, Rsa1.0_03061.1_g00002.1, Rsa1.0_02257.1_g00003.1, Rsa1.0_02110.1_g00006.1, Rsa1.0_03190.1_g00005.1, Rsa1.0_00289.1_g00004.1, Rsa1.0_00746.1_g00003.1,
Rsa1.0_00999.1_g00001.1, Rsa1.0_01309.1_g00006.1, Rsa1.0_00015.1_g00072.1, Rsa1.0_00016.1_g00123.1, Rsa1.0_00472.1_g00012.1, Rsa1.0_00016.1_g00124.1, Rsa1.0_02189.1_g00007.1, Rsa1.0_00178.1_g00003.1, Rsa1.0_02019.1_g00010.1, Rsa1.0_01306.1_g00009.1, Rsa1.0_00099.1_g00027.1, Rsa1.0_02107.1_g00009.1, Rsa1.0_00596.1_g00011.1, Rsa1.0_06613.1_g00002.1, Rsa1.0_04961.1_g00002.1, Rsa1.0_01295.1_g00009.1, Rsa1.0_00211.1_g00025.1, Rsa1.0_00310.1_g00005.1, Rsa1.0_06900.1_g00001.1, Rsa1.0_00460.1_g00006.1, Rsa1.0_00465.1_g00007.1, Rsa1.0_00654.1_g00015.1, Rsa1.0_00159.1_g00008.1, Rsa1.0_00178.1_g00002.1, Rsa1.0_01638.1_g00002.1,
Rsa1.0_00970.1_g00010.1
